Protein biosynthesis > translation elongation
Zea mays, MapMan bin assignment (PLAZA 5.0)

Identifier: 17.5
Parent bin: Protein biosynthesis
Child terms with annotated genes: Protein biosynthesis > translation elongation > eEF1 aminoacyl-tRNA binding factor activity (15); Protein biosynthesis > translation elongation > eEF2 mRNA-translocation factor activity (14); Protein biosynthesis > translation elongation > eEF5 poly-P/G elongation factor activity (9)

Protein biosynthesis > translation elongation > eEF1 aminoacyl-tRNA binding factor activity (15):
- LOC542581 (elongation factor 1-alpha)
- LOC100284707 (elongation factor 1-alpha)
- LOC100280557 (elongation factor 1-beta)
- LOC100192872 (Elongation factor gamma1)
- LOC100284862 (elongation factor 1-gamma 2)
- LOC103635497 (elongation factor 1-alpha)
- LOC100286309 (uncharacterized LOC100286309)
- LOC100283380 (elongation factor 1-delta 1)
- LOC100381466 (putative elongation factor 1-gamma 2)
- LOC100282446 (elongation factor 1-gamma 3)
- LOC542620 (elongation factor alpha 3)
- LOC542555 (elongation factor alpha 5)
- LOC109939177 (elongation factor 1-alpha)
- LOC103635498 (elongation factor 1-alpha-like)
- LOC100282885 (elongation factor 1-delta 1)

Protein biosynthesis > translation elongation > eEF2 mRNA-translocation factor activity (14):
LOC100191377, LOC100272648, LOC100273005, LOC100274479, LOC100276398, LOC100279605, LOC100281966, LOC100283623, LOC100284663, LOC100285098, LOC103627881, LOC103644298, LOC103644301, Zm00001eb100890

Protein biosynthesis > translation elongation > eEF5 poly-P/G elongation factor activity (9):
Zm00001eb218360, LOC542601, Zm00001eb373470, LOC100191910, LOC100191312, LOC100192991, LOC542537, Zm00001eb148180, LOC100282705
